A KEGG organism pathway
Organism: Synechococcus elongatus PCC 7942 = FACHB-805 (Prokaryotes > Bacteria > Cyanobacteriota > Synechococcus)
The steps and any description are KEGG's general ones. This genome's genes are matched to them by orthology.

Genes
* Synpcc7942_0878: ribonuclease, Rne/Rng family [K08300; EC 3.1.26.12]
* Synpcc7942_0639: enolase [K01689; EC 4.2.1.11]
* Synpcc7942_2440: Polyribonucleotide nucleotidyltransferase [K00962; EC 2.7.7.8]
* Synpcc7942_1911: Cold shock protein [K12573; EC 3.1.13.1]
* Synpcc7942_1301: ATP-dependent DNA helicase RecQ [K03654; EC 5.6.2.4]
* Synpcc7942_1846: conserved hypothetical protein [K12574; EC 3.1.-.-]
* Synpcc7942_2580: Heat shock protein Hsp70 [K04043]
* Synpcc7942_2468: Heat shock protein Hsp70 [K04043]
* Synpcc7942_2073: Heat shock protein Hsp70 [K04043]
* Synpcc7942_0685: Chaperonin Cpn60/TCP-1 [K04077; EC 5.6.1.7]
* Synpcc7942_2313: Chaperonin Cpn60/TCP-1 [K04077; EC 5.6.1.7]
* Synpcc7942_1926: conserved hypothetical protein [K03666]
* Synpcc7942_1566: Polyphosphate kinase [K00937; EC 2.7.4.1]

The pathway described above: RNA degradation - Synechococcus elongatus PCC 7942 = FACHB-805
KEGG pathway syf03018
Class: Genetic Information Processing > Folding, sorting and degradation

The correct processing, quality control and turnover of cellular RNA molecules are critical to many aspects in the expression of genetic information. In eukaryotes, two major pathways of mRNA decay exist and both pathways are initiated by poly(A) shortening of the mRNA. In the 5' to 3' pathway, this is followed by decapping which then permits the 5' to 3' exonucleolytic degradation of transcripts. In the 3' to 5' pathway, the exosome, a large multisubunit complex, plays a key role. The exosome exists in archaeal cells, too. In bacteria, endoribonuclease E, a key enzyme involved in RNA decay and processing, organizes a protein complex called degradosome. RNase E or R interacts with the phosphate-dependent exoribonuclease polynucleotide phosphorylase, DEAD-box helicases, and additional factors in the RNA-degrading complex.
